A KEGG organism pathway
Organism: Tamlana sp. s12 (Prokaryotes > Bacteria > Bacteroidota > Tamlana)
Projected from a reference pathway through KEGG orthologs, so not all of it need apply to this organism.

## Genes
JJL45_09930: DUF4981 domain-containing protein [K01190; EC 3.2.1.23]
JJL45_12140: glycoside hydrolase family 2 protein [K01190; EC 3.2.1.23]
JJL45_09900: family 20 glycosylhydrolase [K12373; EC 3.2.1.52]
JJL45_12020: beta-galactosidase [K01192; EC 3.2.1.25]
JJL45_12240: alpha-L-fucosidase [K01206; EC 3.2.1.51]
JJL45_03605: glycoside hydrolase family 30 protein [K01201; EC 3.2.1.45]
JJL45_03610: glucosylceramidase [K01201; EC 3.2.1.45]

Name of this pathway: Other glycan degradation - Tamlana sp. s12
KEGG pathway tay00511
Class: Metabolism > Glycan biosynthesis and metabolism
